Protein glycosylation in Streptomyces olivochromogenes

Class: Protein modification. Proteins placed by automatic annotation (unreviewed entries).

Other members. Genes: SO3561_05511 (A0A250VIV4)
